Organism: Homo sapiens

Components:
1. THBS4 (Thrombospondin-4, UniProt P35443)
2. THBS3 (Thrombospondin-3, UniProt P49746)
3. SLC30A3 (Probable proton-coupled zinc antiporter SLC30A3, UniProt Q99726)

hu.MAP: huMAP3_08051.1
Evidence: machine learning method evidence used in automatic assertion (ECO:0008004)

Complex: Predicted complex SLC30A3-THBS3-THBS4
Complex Portal accession: CPX-20148